Protein modification > phosphorylation > CMGC protein kinase superfamily > CK-II protein kinase heterodimer > regulatory subunit beta
Lonicera japonica, MapMan bin assignment (PLAZA 5.0)

Identifier: 18.4.3.9.2
Parent bin: Protein modification > phosphorylation > CMGC protein kinase superfamily > CK-II protein kinase heterodimer

Genes assigned to this bin (7):
Lj2A253T53 Lj7A550G17 Lj8A286G48 Lj8A50G57 Lj8C279G6 Lj9A525G26 Lj9A552T70
